FAD biosynthesis in Halorubrum vacuolatum

Class: Cofactor biosynthesis. Proteins placed by automatic annotation (unreviewed entries).

Sub-pathway: FAD from FMN
Step 1 of 1: FAD synthase (EC 2.7.7.2). Genes: ribL (SAMN06264855_101330, A0A238USI4)
  FMN + ATP + H(+) = FAD + diphosphate [RHEA:17237]
